Clusters of the STRING functional association network
Organism: Cicer arietinum

Mixed, incl. 3-5 exonuclease, and Probable inactive purple acid phosphatase 14/16/28/29: LOC101506457, LOC101491405, LOC101494776, LOC101506807, LOC105851827
Rapid ALkalinization Factor, and Structural constituent of cell wall: LOC101498434, LOC101500209, LOC101515557, LOC101509638, LOC101510498
Cysteine oxygenase/2-aminoethanethiol dioxygenase, and Inositol-polyphosphate 5-phosphatase activity: LOC101505697, LOC101500374, LOC101489785, LOC101493366, LOC101498674, LOC101495182, LOC101492613, LOC101493492, LOC101499965, LOC101499151, LOC101509287, LOC101489198, LOC101513799, LOC101488888, LOC101502179, LOC101512263, LOC101491413, LOC101511281, LOC101503761, LOC101506548
Mixed, incl. Protein oxidation, and Inositol-polyphosphate 5-phosphatase activity: LOC101505697, LOC101489785, LOC101493366, LOC101492613, LOC101509287, LOC101489198, LOC101513799, LOC101488888, LOC101502179, LOC101491413, LOC101511281
Protein oxidation, and Peptide receptor activity: LOC101489785, LOC101492613, LOC101489198, LOC101513799, LOC101502179, LOC101511281
Inositol-polyphosphate 5-phosphatase activity, and Response to mycotoxin: LOC101495182, LOC101499965, LOC101499151, LOC101512263, LOC101503761
Peptidyl-diphthamide metabolic process: LOC101493811, LOC101509758, LOC101508902, LOC101514419, LOC101505084, LOC101492091
Ion gated channel activity, and Peptide receptor activity: LOC101512565, LOC101512159, LOC101500056, LOC101508680, LOC101492212
Mixed, incl. Fluoride transmembrane transport, and Hsp70-interacting protein, N-terminal: LOC101507493, LOC101515218, LOC101504924, LOC101502149, LOC101503284, LOC101497741, LOC101514144
Vps55/LEPROT, and BspA type Leucine rich repeat region: LOC101510092, LOC101491430, LOC101503201, LOC101508499, LOC101497911, LOC101489938
Mixed, incl. Chitinase Cts1-like, and Beta-glucanase activity: LOC101491297, LOC101503791, LOC101495610, LOC101508735, LOC101495097, LOC101495539, LOC101503505, LOC101495870, LOC101503186, LOC101494599, LOC101509205, LOC101506678, LOC101512905, LOC101513860, LOC101510548, LOC101500316, LOC101505007, LOC101498489, LOC101514455, LOC105851155, LOC101499351, LOC101499664, LOC101499037, Accicer
Mixed, incl. Chitinase Cts1-like, and Peptidase S28: LOC101491297, LOC101495610, LOC101508735, LOC101495097, LOC101495539, LOC101503505, LOC101495870, LOC101494599, LOC101506678, LOC101512905, LOC101498489, LOC101514455, LOC105851155, Accicer
Mixed, incl. Chitinase Cts1-like, and Peptidase S28: LOC101495610, LOC101508735, LOC101495539, LOC101495870, LOC101512905, LOC105851155
Mixed, incl. Chitinase Cts1-like, and Root meristem growth: LOC101491297, LOC101494599, LOC101506678, LOC101498489, Accicer
Beta-glucanase activity, and Chitinase Cts1-like: LOC101503186, LOC101513860, LOC101500316, LOC101505007, LOC101499351, LOC101499037
Mixed, incl. Rx, N-terminal, and Beta-glucuronidase activity: LOC101507848, LOC101502482, LOC101505598, LOC101507978, LOC101515297, LOC101494964, LOC101506933, LOC101491665, LOC101492984, LOC101493845, LOC101514950, LOC101505058, LOC101493679, LOC101490356, LOC101500297, LOC101501875, LOC101503491, LOC101494471, LOC101489480, LOC101509038, LOC101497042, LOC101494689, LOC101503793, LOC101491807, LOC105851122, LOC101514242, LOC101511080, LOC101498116, LOC113788221, LOC101504943
Mixed, incl. Rx, N-terminal, and Pentatricopeptide repeat-containing protein At1g15510-like: LOC101507848, LOC101502482, LOC101507978, LOC101515297, LOC101494964, LOC101506933, LOC101491665, LOC101493845, LOC101490356, LOC101503491, LOC101494471, LOC101509038, LOC101497042, LOC101491807, LOC105851122, LOC113788221, LOC101504943
Mixed, incl. Virus X resistance protein-like, coiled-coil domain, and Pentatricopeptide repeat-containing protein At1g15510-like: LOC101494964, LOC101491665, LOC101490356, LOC101503491, LOC101509038, LOC105851122
Malectin domain, and Rx, N-terminal: LOC101507978, LOC101515297, LOC101494471, LOC113788221, LOC101504943
Beta-glucuronidase activity, and Virus X resistance protein-like, coiled-coil domain: LOC101492984, LOC101493679, LOC101501875, LOC101489480, LOC101494689
Mixed, incl. Response to nitrate, and Cell division cycle protein 123: LOC101503891, LOC101508274, LOC101510428, LOC101494226, LOC101500709, LOC101510011, LOC101500397, LOC101508301, LOC101490040, LOC101495129, LOC101500866, LOC101497577, LOC101496735, LOC101501680, LOC101498062, LOC101489087, LOC101500165, LOC101491970, LOC101499946
Mixed, incl. Cell division cycle protein 123, and Ribosomal L18 of archaea, bacteria, mitoch. and chloroplast: LOC101503891, LOC101508274, LOC101510428, LOC101494226, LOC101500709, LOC101510011, LOC101500397, LOC101508301, LOC101495129, LOC101500866, LOC101496735, LOC101500165
Mixed, incl. Cell division cycle protein 123, and L-phenylalanine biosynthetic process: LOC101500709, LOC101510011, LOC101495129, LOC101500866, LOC101496735
Mixed, incl. Response to nitrate, and Sodium:sulfate symporter transmembrane region: LOC101490040, LOC101497577, LOC101501680, LOC101498062, LOC101489087, LOC101491970, LOC101499946
Mixed, incl. Protein of unknown function (DUF1499), and Protein kinase domain: LOC101509228, LOC101500277, LOC101496065, LOC101507785, LOC101490465, LOC101507278, LOC101513794, LOC101498408, LOC101501604, LOC101514814, LOC101493449, LOC101497889, LOC101515600, LOC101492619, LOC101497846, LOC101493908, LOC101499864, LOC101488798, LOC101504784, LOC101496890, LOC101508409
Mostly uncharacterized, incl. Tissue homeostasis, and RING-H2 finger protein ATL67-70: LOC101509228, LOC101490465, LOC101507278, LOC101513794, LOC101498408, LOC101501604, LOC101514814, LOC101497889, LOC101499864, LOC101488798, LOC101496890, LOC101508409
Mixed, incl. Tissue homeostasis, and Regulation of histone H3-K9 acetylation: LOC101490465, LOC101501604, LOC101497889, LOC101499864, LOC101508409
Protein kinase domain, and Glycosyl transferase, family 8: LOC101500277, LOC101496065, LOC101493449, LOC101515600, LOC101497846, LOC101493908, LOC101504784
Cation/H+ exchanger, and Mechanosensitive ion channel: LOC101503647, LOC101496051, LOC101508730, LOC101497037, LOC101514985, LOC101503484, LOC101505217, LOC101510477, LOC101497302, LOC101502566, LOC101510717, LOC101512648, LOC101490502, LOC101488998, LOC101513823, LOC101490090, LOC101512244, LOC101488803, LOC101503004, LOC101501855, LOC101498549, LOC101510971, LOC101498336, LOC101490668, LOC101511832, LOC101498899, LOC101510987, LOC101511402, LOC101510122, LOC101490364, LOC101501359, LOC101496863, LOC101496180, LOC105852159, LOC101506426, LOC101515677, LOC101500554, LOC101496475, LOC101515461, LOC101500398, LOC101514121, LOC113784353, LOC101494809
Cation/H+ exchanger: LOC101496051, LOC101497037, LOC101514985, LOC101503484, LOC101505217, LOC101497302, LOC101512648, LOC101490502, LOC101488998, LOC101513823, LOC101490090, LOC101503004, LOC101490668, LOC101511832, LOC101498899, LOC101510122, LOC101501359, LOC101496863, LOC101496180, LOC105852159, LOC101506426, LOC101515461, LOC101500398, LOC101494809
Cation/H+ exchanger: LOC101496051, LOC101505217, LOC101497302, LOC101512648, LOC101490502, LOC101488998, LOC101513823, LOC101490090, LOC101503004, LOC101511832, LOC101498899, LOC101510122, LOC101501359, LOC101496863, LOC101515461, LOC101500398, LOC101494809
Cation/H+ exchanger: LOC101496051, LOC101505217, LOC101497302, LOC101512648, LOC101490502, LOC101488998, LOC101490090, LOC101498899, LOC101501359, LOC101515461, LOC101500398, LOC101494809
Cation/H+ exchanger: LOC101505217, LOC101497302, LOC101512648, LOC101488998, LOC101501359, LOC101494809
Cation/H+ exchanger: LOC101496051, LOC101490502, LOC101490090, LOC101498899, LOC101515461, LOC101500398
K+/H+ exchanger, and Cellular potassium ion homeostasis: LOC101497037, LOC101514985, LOC101503484, LOC101490668, LOC101496180, LOC105852159
Mixed, incl. Mechanosensitive ion channel, and Ion channel CASTOR/POLLUX/SYM8-like: LOC101503647, LOC101502566, LOC101510717, LOC101488803, LOC101501855, LOC101510971, LOC101498336, LOC101510987, LOC101511402, LOC101490364, LOC101515677, LOC101496475, LOC101514121, LOC113784353
Cupin-like domain 8, and Histone H3-K4 demethylation: LOC101503647, LOC101488803, LOC101510987, LOC101511402, LOC101515677, LOC113784353
Mechanosensitive ion channel: LOC101502566, LOC101510717, LOC101498336, LOC101490364, LOC101496475
Mixed, incl. Universal stress protein A family, and Aldolase/RraA: LOC101513195, LOC101512676, LOC101495714, LOC101504753, LOC101491938, LOC101512057, LOC101509157, LOC101512811, LOC101505009, LOC101494457, LOC101504266, LOC101510055, LOC101501505, LOC101490936, LOC101506535, LOC101494085, LOC101493776, LOC101492843, LOC101504687, LOC105852227, LOC101491895, LOC101512627, LOC101510981, LOC101507817, LOC101506718, LOC101493377
Mixed, incl. Universal stress protein A family, and Aldolase/RraA: LOC101513195, LOC101512676, LOC101509157, LOC101512811, LOC101505009, LOC101494457, LOC101504266, LOC101506535, LOC101494085, LOC101493776, LOC101492843, LOC101504687, LOC105852227, LOC101512627, LOC101510981, LOC101506718, LOC101493377
